A KEGG organism pathway
Organism: Taylorella equigenitalis 14/56 (Prokaryotes > Bacteria > Betaproteobacteria > Taylorella)
Projected from a reference pathway through KEGG orthologs, so not all of it need apply to this organism.

[Reaction sequence 1 (genes listed for only part of it)]
1. Pyruvate => (R)-2-Methylmalate. Reaction R07399. No gene is listed for this step.
2. (R)-2-Methylmalate <=> 2-Methylmaleate. (R)-2-Methylmalate <=> 2-Methylmaleate + H2O (R03896, EC 4.2.1.35). Catalysed by 3-isopropylmalate/(R)-2-methylmalate dehydratase large subunit: leuC2 (KUK_0415); 3-isopropylmalate/(R)-2-methylmalate dehydratase small subunit: leuD1 (KUK_0416).
3. 2-Methylmaleate <=> D-erythro-3-Methylmalate. 2-Methylmaleate + H2O <=> D-erythro-3-Methylmalate (R03898, EC 4.2.1.35). Catalysed by 3-isopropylmalate/(R)-2-methylmalate dehydratase large subunit: leuC2; 3-isopropylmalate/(R)-2-methylmalate dehydratase small subunit: leuD1.
4. D-erythro-3-Methylmalate <=> 2-Oxobutanoate. 2-Oxobutanoate + CO2 + NADH + H+ <=> D-erythro-3-Methylmalate + NAD+ (R00994, EC 1.1.1.85). Catalysed by 3-isopropylmalate dehydrogenase: leuB (KUK_0417).

[Further reactions]
- Pyruvate => (S)-2-Acetolactate. (S)-2-Acetolactate + CO2 <=> 2 Pyruvate (R00226, EC 2.2.1.6). Catalysed by acetolactate synthase I/II/III large subunit: ilvI (KUK_0173); acetolactate synthase I/III small subunit: ilvH (KUK_0174).
- Itaconate <=> Itaconyl-CoA. ATP + Itaconate + CoA <=> ADP + Orthophosphate + Itaconyl-CoA (R02404, EC 6.2.1.5). Catalysed by succinyl-CoA synthetase alpha subunit: sucD (KUK_1263); succinyl-CoA synthetase beta subunit: sucCD (KUK_1264).
- Itaconyl-CoA <=> Itaconate. Succinyl-CoA + Itaconate <=> Succinate + Itaconyl-CoA (R02407, EC 2.8.3.-). Catalysed by itaconate CoA-transferase: KUK_0904.
- (3S)-Citramalyl-CoA <=> Pyruvate. (3S)-Citramalyl-CoA <=> Acetyl-CoA + Pyruvate (R00237, EC 4.1.3.25). Catalysed by (S)-citramalyl-CoA lyase: KUK_0903.
- (3S)-Citramalyl-CoA <=> Itaconyl-CoA. (3S)-Citramalyl-CoA <=> Itaconyl-CoA + H2O (R02491, EC 4.2.1.56). Catalysed by itaconyl-CoA hydratase / mesaconyl-C4 CoA hydratase: KUK_0905.
- (S)-2-Methylmalate <=> (3S)-Citramalyl-CoA. Succinyl-CoA + (S)-2-Methylmalate <=> Succinate + (3S)-Citramalyl-CoA (R03154, EC 2.8.3.22). Catalysed by itaconate CoA-transferase: KUK_0904.

Name of this pathway: C5-Branched dibasic acid metabolism - Taylorella equigenitalis 14/56
KEGG pathway teg00660
Class: Metabolism > Carbohydrate metabolism
